Flagellar assembly - Symbiopectobacterium purcellii
KEGG pathway sym02040
Organism: Symbiopectobacterium purcellii (Prokaryotes > Bacteria > Enterobacteria > Symbiopectobacterium)
Derived from the reference map by orthology, which does not show that the pathway is active here.
Class: Cellular Processes > Cell motility

[Genes]
* fliE (K6K13_13120): flagellar hook-basal body complex protein FliE [K02408]
* fliF (K6K13_13125): flagellar M-ring protein FliF [K02409]
* fliG (K6K13_13130): flagellar motor switch protein FliG [K02410]
* fliH (K6K13_13135): flagellar assembly protein FliH [K02411]
* fliJ (K6K13_13145): flagella biosynthesis chaperone FliJ [K02413]
* K6K13_13150: flagellar hook-length control protein FliK [K02414]
* fliL (K6K13_13155): flagellar basal body-associated protein FliL [K02415]
* fliM (K6K13_13160): flagellar motor switch protein FliM [K02416]
* fliN (K6K13_13165): flagellar motor switch protein FliN [K02417]
* fliO (K6K13_13170): flagellar biosynthetic protein FliO [K02418]
* fliP (K6K13_13175): flagellar type III secretion system pore protein FliP [K02419]
* fliQ (K6K13_13180): flagellar biosynthesis protein FliQ [K02420]
* fliR (K6K13_13185): flagellar type III secretion system protein FliR [K02421]
* K6K13_13255: flagellar protein FlhE [K03516]
* flgA (K6K13_13240): flagellar basal body P-ring formation protein FlgA [K02386]
* flgB (K6K13_13235): flagellar basal body rod protein FlgB [K02387]
* flgC (K6K13_13230): flagellar basal body rod protein FlgC [K02388]
* flgD (K6K13_13225): flagellar hook assembly protein FlgD [K02389]
* flgE (K6K13_13220): flagellar hook protein FlgE [K02390]
* flgG (K6K13_13215): flagellar basal-body rod protein FlgG [K02392]
* flgH (K6K13_13210): flagellar basal body L-ring protein FlgH [K02393]
* K6K13_13205: flagellar basal body P-ring protein FlgI [K02394]
* flgJ (K6K13_13200): flagellar assembly peptidoglycan hydrolase FlgJ [K02395]
* flgK (K6K13_13195): flagellar hook-associated protein FlgK [K02396]
* flgL (K6K13_13190): flagellar hook-associated protein FlgL [K02397]
* fliS (K6K13_13110): flagellar export chaperone FliS [K02422]
* fliT (K6K13_13115): flagella biosynthesis regulatory protein FliT [K02423]
* flgM (K6K13_13245): anti-sigma-28 factor FlgM [K02398]
* flgN (K6K13_13250): flagellar export chaperone FlgN [K02399]
* K6K13_00985: amino acid ABC transporter substrate-binding protein [K02424]
* fliZ (K6K13_13070): flagella biosynthesis regulatory protein FliZ [K02425]
* rpoD (K6K13_03175): RNA polymerase sigma factor RpoD [K03086]
* rpoN (K6K13_01265): RNA polymerase factor sigma-54 [K03092]
* K6K13_13075: RNA polymerase sigma factor FliA [K02405]
